Pathway: D-Amino acid metabolism - Kaistella faecalis
KEGG pathway cfae00470
Organism: Kaistella faecalis (Prokaryotes > Bacteria > Bacteroidota > Kaistella)
Projected from a reference pathway through KEGG orthologs, so not all of it need apply to this organism.
Class: Metabolism > Metabolism of other amino acids

[Reactions]
  L-Alanine <=> D-Alanine (R00401, EC 5.1.1.1). Catalysed by Alr-MurF fusion protein: LL667_06890.
  D-Alanine => D-Alanyl-D-alanine. ATP + 2 D-Alanine <=> ADP + Orthophosphate + D-Alanyl-D-alanine (R01150, EC 6.3.2.4). Catalysed by D-alanine-D-alanine ligase: LL667_04375.
  D-Glutamate => UDP-N-acetylmuramoyl-L-alanyl-D-glutamate. ATP + UDP-N-acetylmuramoyl-L-alanine + D-Glutamate <=> ADP + Orthophosphate + UDP-N-acetylmuramoyl-L-alanyl-D-glutamate (R02783, EC 6.3.2.9). Catalysed by UDP-N-acetylmuramoylalanine--D-glutamate ligase: murD (LL667_06590).
  N-Acetyl-D-glutamate <=> N-Acetyl-L-glutamate (R13097, EC 5.1.1.25). Catalysed by L-Ala-D/L-Glu epimerase / N-acetyl-D-glutamate racemase: LL667_07620.
  L-Glutamate <=> D-Glutamate (R00260, EC 5.1.1.3). Catalysed by glutamate racemase: murI (LL667_08850).
  L-Ornithine <=> D-Ornithine (R00672, EC 5.1.1.12). Catalysed by ornithine racemase: LL667_12305.
  LL-2,6-Diaminoheptanedioate <=> meso-2,6-Diaminoheptanedioate (R02735, EC 5.1.1.7). Catalysed by diaminopimelate epimerase: dapF (LL667_10555).
  meso-2,6-Diaminoheptanedioate => L-Lysine. meso-2,6-Diaminoheptanedioate <=> L-Lysine + CO2 (R00451, EC 4.1.1.20). Catalysed by diaminopimelate decarboxylase: lysA (LL667_07510).
